# Dietzia sp. JS16-p6b

Carbohydrate-active enzymes of this genome, by CAZy family (locus or protein name [GenBank protein]).
Taxonomy ID: 2052657
Lineage: cellular organisms; Bacteria; Bacillati; Actinomycetota; Actinomycetes; Mycobacteriales; Dietziaceae; Dietzia; unclassified Dietzia
Glycoside Hydrolases (GH) in 25 proteins; GlycosylTransferases (GT) in 39 proteins; Carbohydrate Esterases (CE) in 4 proteins; Carbohydrate-Binding Modules (CBM) in 2 proteins

GH1 (2): CT688_04915 [AVZ38918.1]; CT688_11125 [AVZ39926.1]
GH3 (2): CT688_16375 [AVZ40807.1]; CT688_14985 [AVZ41322.1]
GH13 (3): CT688_03105 (TreS) [AVZ41030.1]; CT688_09560 [AVZ39682.1]; CT688_05370 [AVZ38990.1]
GH15 (1): CT688_00255 (fragment) [AVZ38152.1]
GH25 (1): CT688_14840 [AVZ41317.1]
GH26 (1): CT688_13760 [AVZ40373.1]
GH43 (1): CT688_03545 [AVZ38694.1]
GH65 (2): CT688_13890 [AVZ40396.1]; CT688_01660 [AVZ38385.1]
GH77 (1): CT688_03835 (MalQ) [AVZ41046.1]
GH178 (1): CT688_12130 [AVZ40105.1]
GH183 (3): CT688_07150 [AVZ39284.1]; CT688_07145 [AVZ39283.1]; CT688_01175 [AVZ38305.1]
GHnc (5): CT688_16015 (fragment) [AVZ41351.1]; CT688_10495 [AVZ39830.1]; CT688_03945 [AVZ38759.1]; CT688_10930 [AVZ39892.1]; CT688_15490 [AVZ40657.1]
GT1 (2): CT688_10695 [AVZ39857.1]; CT688_00880 [AVZ38255.1]
GT2 (13): CT688_12310 [AVZ40135.1]; CT688_01555 [AVZ40991.1]; CT688_11575 (MftF) [AVZ40003.1]; CT688_02670 [AVZ41017.1]; CT688_10505 [AVZ41216.1]; CT688_15930 [AVZ40733.1]; CT688_02665 (fragment) [AVZ41016.1]; CT688_13750 [AVZ40371.1]; CT688_07805 [AVZ39390.1]; CT688_01515 [AVZ38362.1]; CT688_04525 [AVZ38857.1]; CT688_01425 [AVZ38347.1]; CT688_10960 [AVZ39898.1]
GT4 (10): CT688_12140 [AVZ40107.1]; CT688_13725 (MshA) (fragment) [AVZ40366.1]; CT688_15925 [AVZ40732.1]; CT688_06335 [AVZ41113.1]; CT688_13305 [AVZ40301.1]; CT688_12385 [AVZ41256.1]; CT688_14915 [AVZ40565.1]; CT688_11010 [AVZ39907.1]; CT688_09855 [AVZ39726.1]; CT688_08580 [AVZ39519.1]
GT20 (1): CT688_03485 [AVZ38686.1]
GT28 (1): CT688_06465 (MurG) [AVZ39163.1]
GT39 (1): CT688_11215 [AVZ39941.1]
GT51 (1): CT688_16660 [AVZ40855.1]
GT53 (3): CT688_01485 [AVZ40988.1]; CT688_03785 [AVZ38733.1]; CT688_01480 [AVZ38357.1]
GT81 (1): CT688_15215 [AVZ40611.1]
GT85 (2): CT688_02680 (fragment) [AVZ38547.1]; CT688_01490 [AVZ38358.1]
GT87 (1): CT688_17115 [AVZ40925.1]
GT89 (1): CT688_01440 [AVZ38349.1]
GT119 (2): CT688_06460 (FtsW) [AVZ39162.1]; CT688_00165 [AVZ38139.1]
CE1 (2): CT688_01445 [AVZ38350.1]; CT688_01450 [AVZ38351.1]
CE14 (2): CT688_10525 (McA) [AVZ39834.1]; CT688_09935 (MshB) [AVZ39739.1]
CBM48+GH13 (2): CT688_06605 (GlgX) [AVZ39188.1]; CT688_06570 (TreZ) [AVZ39182.1]